Cholesterol biosynthesis III (via desmosterol)

Organism: Dioscorea rotundata
Source: Plant Reactome R-DRO-1119439; GO: obsolete cholesterol biosynthetic process via desmosterol (GO:0033489)

Inferred computationally, by protein orthology, from the curated rice pathway; names of forms and residue numbers follow that pathway's proteins.

Parent pathway: Fatty acid and lipid metabolism

Steps, following the curated links (steps without a link are placed after those that make their inputs):

Step 1. 4,4-dimethyl-5alpha-cholesta-8,24-dien-3-beta-ol+NAD(P)H+O2->4alpha-hydroxymethyl-4beta-methyl-5alpha-cholesta-8,24-dien-3beta-ol+NAD(P)++H2O
4,4-dimethyl-5alpha-cholesta-8,24-dien-3-beta-ol + NAD(P)H + O2 -> 4alpha-hydroxymethyl-4beta-methyl-5alpha-cholesta-8,24-dien-3beta-ol + NAD(P)+ + H2O
Takes place in: cytosol
Where:
  NAD(P)H = any of NADH, NADPH
  NAD(P)+ = any of NAD+, NADP+
Leads to: step 2

Step 2. 4alpha-hydroxymethyl-4beta-methyl-5alpha-cholesta-8,24-dien-3beta-ol+NAD(P)H+O2->4alpha-formyl-4beta-methyl-5alpha-cholesta-8,24-dien-3beta-ol+NAD(P)++H2O
4alpha-hydroxymethyl-4beta-methyl-5alpha-cholesta-8,24-dien-3beta-ol + O2 + NAD(P)H -> 4alpha-formyl-4beta-methyl-5alpha-cholesta-8,24-dien-3beta-ol + NAD(P)+ + 2 H2O
Takes place in: cytosol
Leads to: step 3

Step 3. 4alpha-formyl-4beta-methyl-5alpha-cholesta-8,24-dien-3beta-ol+NAD(P)H+O2->4alpha-carboxy-4beta-methyl-5alpha-cholesta-8,24-dien-3beta-ol+NAD(P)++H2O
4alpha-formyl-4beta-methyl-5alpha-cholesta-8,24-dien-3beta-ol + NAD(P)H + O2 -> 4alpha-carboxy-4beta-methyl-5alpha-cholesta-8,24-dien-3beta-ol + NAD(P)+ + H2O
Takes place in: cytosol
Enzyme or catalyst: Homologues of fatty acid hydroxylase (LOC_OS11G48020.1), C-4 methylsterol oxidase activity (EC 1.14.18.9)
Where:
  Homologues of fatty acid hydroxylase (LOC_OS11G48020.1) = any of DRNTG_30739, DRNTG_04471, LOC120256996, LOC120269324

Step 4. 4-alpha-methyl zymosterol+NAD(P)H+O2->4alpha-hydroxymethyl-5alpha-cholesta-8,24-dien-3beta-ol+NAD(P)++H2O
4-alpha-methyl zymosterol + NAD(P)H + O2 -> 4alpha-hydroxymethyl-5alpha-cholesta-8,24-dien-3beta-ol + NAD(P)+ + H2O
Takes place in: cytosol
Leads to: step 5

Step 5. 4alpha-hydroxymethyl-5alpha-cholesta-8,24-dien-3beta-ol+NAD(P)H+O2->4alpha-formyl-5alpha-cholesta-8,24-dien-3beta-ol+NAD(P)++H2O
4alpha-hydroxymethyl-5alpha-cholesta-8,24-dien-3beta-ol + NAD(P)H + O2 -> 4alpha-formyl-5alpha-cholesta-8,24-dien-3beta-ol + NAD(P)+ + 2 H2O
Takes place in: cytosol
Leads to: step 6

Step 6. 4alpha-formyl-5alpha-cholesta-8,24-dien-3beta-ol+NAD(P)H+O2->4alpha-carboxy-5alpha-cholesta-8,24-dien-3beta-ol+NAD(P)++H2O
4alpha-formyl-5alpha-cholesta-8,24-dien-3beta-ol + NAD(P)H + O2 -> 4alpha-carboxy-5alpha-cholesta-8,24-dien-3beta-ol + NAD(P)+ + H2O
Takes place in: cytosol

Step 7. Farnesyl-diphosphate farnesyltransferase
FAPP -> PPi + PSQPP
Takes place in: cytosol
Enzyme or catalyst: DRNTG_22034, obsolete farnesyl-diphosphate farnesyltransferase activity (EC 2.5.1.21)
Where:
  FAPP = 2-trans,6-trans-farnesyl diphosphate(3-)
  PSQPP = presqualene diphosphate
Leads to: step 8

Step 8. presqualene diphosphate+NAD(P)H->squalene+NAD(P)++diphosphate
PSQPP + NAD(P)H -> SQNE + NAD(P)+ + PPi
Takes place in: cytosol
Enzyme or catalyst: DRNTG_22034, obsolete farnesyl-diphosphate farnesyltransferase activity (EC 2.5.1.21)
Where:
  SQNE = squalene

Step 9. zymosterol->5alpha-cholesta-7,24-dien-3beta-ol
ZSOL -> 5alpha-cholesta-7,24-dien-3beta-ol
Takes place in: cytosol
Enzyme or catalyst: Homologues of 3-beta-hydroxysteroid-Delta-isomerase (LOC_OS01G01369.1), cholestenol delta-isomerase activity (EC 5.3.3.5)
Where:
  ZSOL = zymosterol
  Homologues of 3-beta-hydroxysteroid-Delta-isomerase (LOC_OS01G01369.1) = any of LOC120270020, LOC120260930

Genes (7): DRNTG_04471, DRNTG_22034, DRNTG_30739, LOC120256996, LOC120260930, LOC120269324, LOC120270020